Organism: Psittacicella melopsittaci. Proteins placed by automatic annotation (unreviewed entries).

Sub-pathway: 2-hydroxy-3-oxobutyl phosphate from D-ribulose 5-phosphate
Step 1 of 1: 3,4-dihydroxy-2-butanone-4-phosphate synthase (EC 4.1.99.12). Genes: ribB (CJP74_05165, A0A3A1Y4L1)
  D-ribulose 5-phosphate = (2S)-2-hydroxy-3-oxobutyl phosphate + formate + H(+) [RHEA:18457]

Sub-pathway: 5-amino-6-(D-ribitylamino)uracil from GTP
Step 1 of 4: GTP cyclohydrolase II (EC 3.5.4.25). Genes: ribA (CJP74_00735, A0A3A1Y9I8)
  GTP + 4 H2O = 2,5-diamino-6-hydroxy-4-(5-phosphoribosylamino)-pyrimidine + formate + 2 phosphate + 3 H(+) [RHEA:23704]
Step 2 of 4: diaminohydroxyphosphoribosylaminopyrimidine deaminase (EC 3.5.4.26); 5-amino-6-(5-phosphoribosylamino)uracil reductase (EC 1.1.1.193). Genes: ribD (CJP74_07625, A0A3A1Y1J4)
  2,5-diamino-6-hydroxy-4-(5-phosphoribosylamino)-pyrimidine + H2O + H(+) = 5-amino-6-(5-phospho-D-ribosylamino)uracil + NH4(+) [RHEA:21868]
  5-amino-6-(5-phospho-D-ribitylamino)uracil + NADP(+) = 5-amino-6-(5-phospho-D-ribosylamino)uracil + NADPH + H(+) [RHEA:17845]

Sub-pathway: riboflavin from 2-hydroxy-3-oxobutyl phosphate and 5-amino-6-(D-ribitylamino)uracil
Step 1 of 2: 6,7-dimethyl-8-ribityllumazine synthase (EC 2.5.1.78). Genes: ribH (CJP74_04375, A0A3A1Y5P5)
  (2S)-2-hydroxy-3-oxobutyl phosphate + 5-amino-6-(D-ribitylamino)uracil = 6,7-dimethyl-8-(1-D-ribityl)lumazine + phosphate + 2 H2O + H(+) [RHEA:26152]

Pathway: riboflavin biosynthesis (cofactor biosynthesis) in Psittacicella melopsittaci.
